Pathway: Glycosaminoglycan biosynthesis - heparan sulfate / heparin - Rhinopithecus roxellana (golden snub-nosed monkey)
KEGG pathway rro00534
Organism: Rhinopithecus roxellana (golden snub-nosed monkey) (Eukaryotes > Animals > Mammals > Primates)
The steps and any description are KEGG's general ones. This genome's genes are matched to them by orthology.
Class: Metabolism > Glycan biosynthesis and metabolism

[Glycosaminoglycan biosynthesis, linkage tetrasaccharide (module M00057, complete in this genome)]
Step 1: [Protein]-L-serine => (Xyl)1 (Ser)1. UDP-D-xylose + [Protein]-L-serine <=> UDP + G00154 (R05925, EC 2.4.2.26). Catalysed by protein xylosyltransferase: XYLT1 (104667853), XYLT2 (104680299).
Step 2: (Xyl)1 (Ser)1 => (Gal)1 (Xyl)1 (Ser)1. UDP-D-galactose + G00154 <=> UDP + G00155 (R05926, EC 2.4.1.133). Catalysed by xylosylprotein 4-beta-galactosyltransferase: B4GALT7 (104680468).
Step 3: (Gal)1 (Xyl)1 (Ser)1 => (Gal)2 (Xyl)1 (Ser)1. UDP-D-galactose + G00155 <=> UDP + G00156 (R05927, EC 2.4.1.134). Catalysed by galactosylxylosylprotein 3-beta-galactosyltransferase: B3GALT6 (104673226).
Step 4: (Gal)2 (Xyl)1 (Ser)1 => (Gal)2 (GlcA)1 (Xyl)1 (Ser)1. UDP-D-glucuronate + G00156 <=> UDP + G00157 (R05928, EC 2.4.1.135). Catalysed by galactosylgalactosylxylosylprotein 3-beta-glucuronosyltransferase 3: B3GAT3 (104679349).

[Glycosaminoglycan biosynthesis, heparan sulfate backbone (module M00059, complete in this genome)]
Step 1: (Gal)2 (GlcA)1 (Xyl)1 (Ser)1 => (Gal)2 (GlcA)1 (GlcNAc)1 (Xyl)1 (Ser)1. UDP-N-acetyl-D-glucosamine + G00157 <=> UDP + G00162 (R05930, EC 2.4.1.223). Catalysed by alpha-1,4-N-acetylglucosaminyltransferase EXTL2: EXTL2 (104673259); alpha-1,4-N-acetylglucosaminyltransferase EXTL3: EXTL3 (104668244).
Step 2: (Gal)2 (GlcA)1 (GlcNAc)1 (Xyl)1 (Ser)1 => (Gal)2 (GlcA)2 (GlcNAc)1 (Xyl)1 (Ser)1. UDP-D-glucuronate + G00162 <=> UDP + G00163 (R05935, EC 2.4.1.225). Catalysed by glucuronyl/N-acetylglucosaminyl transferase EXT1: EXT1 (104658897); glucuronyl/N-acetylglucosaminyl transferase EXT2: EXT2 (104673882).
Step 3: (Gal)2 (GlcA)2 (GlcNAc)1 (Xyl)1 (Ser)1 => (Gal)2 (GlcA)2 (GlcNAc)2 (Xyl)1 (Ser)1. UDP-N-acetyl-D-glucosamine + G00163 <=> UDP + G00164 (R05936, EC 2.4.1.224). Catalysed by alpha-1,4-N-acetylglucosaminyltransferase EXTL1: EXTL1 (104656082); alpha-1,4-N-acetylglucosaminyltransferase EXTL3: EXTL3.

[Further reactions]
- G00164 + UDP-D-glucuronate <=> G00165 + UDP (R10138, EC 2.4.1.225). Catalysed by glucuronyl/N-acetylglucosaminyl transferase EXT1: EXT1; glucuronyl/N-acetylglucosaminyl transferase EXT2: EXT2.
- G00165 + UDP-N-acetyl-D-glucosamine <=> G13062 + UDP (R10139, EC 2.4.1.224). Catalysed by glucuronyl/N-acetylglucosaminyl transferase EXT1: EXT1; glucuronyl/N-acetylglucosaminyl transferase EXT2: EXT2.

[Other genes on the map]
- HS3ST1 (104657730): heparan sulfate glucosamine 3-O-sulfotransferase 1 [K01024; EC 2.8.2.23]
- GLCE (104662604): D-glucuronyl C5-epimerase isoform X1 [K01793; EC 5.1.3.17]
- HS2ST1 (104654092): heparan sulfate 2-O-sulfotransferase 1 isoform X1 [K02513; EC 2.8.2.-]
- HS6ST1 (104662417): heparan-sulfate 6-O-sulfotransferase 1 [K02514; EC 2.8.2.-]
- NDST1 (104670418): LOW QUALITY PROTEIN: bifunctional heparan sulfate N-deacetylase/N-sulfotransferase 1 [K02576; EC 3.5.1.-, 2.8.2.8]
- NDST2 (104669973): bifunctional heparan sulfate N-deacetylase/N-sulfotransferase 2 isoform X2 [K02577; EC 3.5.1.-, 2.8.2.8]
- NDST3 (104663579): bifunctional heparan sulfate N-deacetylase/N-sulfotransferase 3 [K02578; EC 3.5.1.-, 2.8.2.8]
- 104675970: bifunctional heparan sulfate N-deacetylase/N-sulfotransferase 4 [K02579; EC 3.5.1.-, 2.8.2.8]
- HS3ST2 (104658241): heparan sulfate glucosamine 3-O-sulfotransferase 2 [K07808; EC 2.8.2.29]
- HS3ST3A1 (104667951): heparan sulfate glucosamine 3-O-sulfotransferase 3A1 [K07809; EC 2.8.2.30]
- HS3ST3B1 (104667957): heparan sulfate glucosamine 3-O-sulfotransferase 3B1 [K07809; EC 2.8.2.30]
- HS6ST2 (104664599): heparan-sulfate 6-O-sulfotransferase 2 isoform X1 [K08102; EC 2.8.2.-]
- HS6ST3 (104681006): heparan-sulfate 6-O-sulfotransferase 3 [K08103; EC 2.8.2.-]
- HS3ST5 (104657111): heparan sulfate glucosamine 3-O-sulfotransferase 5 [K08104; EC 2.8.2.23]

[Modules complete in this genome]
- Glycosaminoglycan biosynthesis, linkage tetrasaccharide (M00057)
- Glycosaminoglycan biosynthesis, heparan sulfate backbone (M00059)
